Riboflavin/FAD biosynthesis in Vulgatibacter incomptus DSM 27710

Genome GCF_001263175.1 (Myxococcota); 8 of 12 orthologous groups present.

- ribA, GTP cyclohydrolase II (COG0807; EC 3.5.4.25): AKJ08_RS07945 (WP_050725577.1, 434 aa), AKJ08_RS12775 (WP_082343132.1, 224 aa)
- ArfB, 2-amino-5-formylamino-6-ribosylaminopyrimidin-4-one 5'-monophosphate deformylase (COG1402; EC 3.5.1.102): AKJ08_RS14305 (WP_050726682.1, 250 aa)
- RibD1, Diaminohydroxyphosphoribosylaminopyrimidine deaminase (COG0117; EC 3.5.4.26): AKJ08_RS07960 (WP_050725580.1, 365 aa)
- RibD2, 5-amino-6-(5-phosphoribosylamino)uracil reductase (COG1985; EC 1.1.1.193): AKJ08_RS07960 (WP_050725580.1, 365 aa)
- RibB, 3,4-dihydroxy-2-butanone 4-phosphate synthase (COG0108; EC 4.1.99.12): AKJ08_RS07945 (WP_050725577.1, 434 aa)
- RibE, 6,7-dimethyl-8-ribityllumazine synthase (COG0054; EC 2.5.1.78): AKJ08_RS07940 (WP_050725576.1, 157 aa)
- RibC, Riboflavin synthase (COG0307; EC 2.5.1.9): AKJ08_RS07950 (WP_050725578.1, 214 aa)
- RibF1, FAD synthase (COG0196; EC 2.7.7.2): AKJ08_RS03365 (WP_050724763.1, 323 aa)
Not found in this genome: gch3 (COG2429), RibCA (COG1731), RifK (COG1339), RibL (COG0615)
